EMBL GEMs Actinopolyspora mortivallis DSM 44261 HS 1, a genome-scale metabolic model of Actinopolyspora mortivallis DSM 44261 HS 1: subsystems with one or two reactions
The model file names no subsystems; reactions are grouped by the subsystem or pathway that their identifiers have in BiGG, VMH, KEGG or MetaCyc, so a group may be only a fragment of its pathway.

Benzoate degradation
- CoA + 3-Oxoadipyl-CoA => Acetyl-CoA + Succinyl-CoA in the cytosol. 3-oxoadipyl-CoA thiolase (EC 2.3.1.174), encoded by WP_084792098.1.

Tyrosine metabolism
- H2O + NAD+ + 2-Hydroxy-5-carboxymethylmuconate-Semialdehyde => 2 H+ + NADH + 5-Carboxymethyl-2-hydroxymuconate in the cytosol. 4 carboxy 2 hydroxymuconate 6 semialdehyde dehydrogenase (EC 1.2.1.60), no gene assigned.
- 2-Hydroxyhepta-2-4-dienedioate <=> 2-Oxohept-3-ene-1,7-dioate in the cytosol. 2-hydroxyhepta-2,4-diene-1,7-dioate isomerase, encoded by WP_019854915.1.

Pentose and glucuronate interconversions
- 2 H2O + Alpha-L-Arabinan (3 subunits) => 3 L-Arabinose in the extracellular space. Alpha-N-arabinofuranosidase, encoded by WP_033401549.1.

Aminosugars metabolism
- N-Acetyl-D-glucosamine 6-phosphate <=> N-Acetyl-D-glucosamine 1-phosphate in the cytosol. Phosphoacetylglucosamine mutase (EC 5.4.2.3), encoded by WP_019852858.1.

Propanoate metabolism
- ATP + CoA + Propionate (n-C3:0) => AMP + Propanoyl-CoA + Diphosphate in the cytosol. Acetyl-CoA synthase (propionate) (EC 6.2.1.17), encoded by WP_019854502.1 or WP_019855891.1 or WP_019855957.1.
- ATP + Bicarbonate + Propanoyl-CoA => ADP + H+ + (S)-Methylmalonyl-CoA + Phosphate in the cytosol. Propionyl-CoA carboxylase (EC 6.4.1.3), encoded by WP_019852622.1 and WP_019854981.1.

Nucleotides and nucleic acids
- ATP + Deoxycytidine => ADP + DCMP + H+ in the cytosol. Deoxycytidine kinase (EC 2.7.1.145, 2.7.1.213, 2.7.1.74), no gene assigned.

Purine synthesis
- Adenosine + GTP => AMP + GDP + H+ in the cytosol. Adenosine kinase, encoded by WP_019854499.1.
- Adenosine + DGTP => AMP + DGDP + H+ in the cytosol. Adenosine kinase, encoded by WP_019854499.1.

Thiamine metabolism
- 5-amino-1-(5-phospho-D-ribosyl)imidazole + 2 H+ => 4-Amino-5-hydroxymethyl-2-methylpyrimidine + Glycolaldehyde + Phosphate in the cytosol. 4 amino 5 hydroxymethyl 2 methylpyrimidine synthetase, encoded by WP_019855725.1.

IMP Biosynthesis
- 5-amino-1-(5-phospho-D-ribosyl)imidazole + CO2 <=> 5-amino-1-(5-phospho-D-ribosyl)imidazole-4-carboxylate + H+ in the cytosol. Phosphoribosylaminoimidazole carboxylase (EC 4.1.1.21), encoded by (WP_019855373.1 and WP_026449252.1) or (WP_026449252.1 and WP_033401962.1).

Glycerolipid metabolism
- D-Glyceraldehyde + H+ + NADPH => Glycerol + NADP+ in the cytosol. Alcohol dehydrogenase  glycerol  NADP (EC 1.1.1.72), encoded by WP_019854398.1 or WP_033401837.1.
- D-Glyceraldehyde + H2O + NAD+ => (R)-Glycerate + 2 H+ + NADH in the cytosol. D-Glyceraldehyde dehydrogenase (EC 1.2.1.3), encoded by WP_019853006.1.

Purine metabolism
- Allantoin [extracellular space] + H+ [extracellular space] <=> Allantoin [cytosol] + H+ [cytosol]. Allantoin transport in via proton symport, no gene assigned.
- ATP + IDP => ADP + ITP in the cytosol. Nucleoside diphosphate kinase  ATPIDP (EC 2.7.4.6), encoded by WP_019855074.1.

Ubiquinone Biosynthesis
- 2-Demethylmenaquinone 8 + S-Adenosyl-L-methionine + H+ => S-Adenosyl-L-homocysteine + Menaquinol 8 in the cytosol. S-adenosylmethione:2-demthylmenaquinone methyltransferase (menaquinone 8), encoded by WP_019852716.1.

beta-Alanine metabolism
- Beta-Alanine + Pyruvate <=> L-Alanine + Malonate semialdehyde in the cytosol. B alanine pyruvate aminotransferase (EC 2.6.1.18), no gene assigned.

ATP-driven transport
- ATP [cytosol] + H2O [cytosol] + L-Arginine [extracellular space] => ADP [cytosol] + L-Arginine [cytosol] + H+ [cytosol] + Phosphate [cytosol]. L-arginine transport via ABC system (EC 3.6.3.21), encoded by WP_019856285.1 and WP_019856286.1 and WP_084792248.1.

Urea cycle/amino group metabolism
- L-Arginine + H2O => Ornithine + Urea in the cytosol. Arginase (EC 3.5.3.1), encoded by WP_019853095.1.

Glycine, serine and threonine metabolism
- Betaine aldehyde + H2O + NAD+ => Glycine betaine + 2 H+ + NADH in the cytosol. Betaine-aldehyde dehydrogenase (EC 1.2.1.8), encoded by WP_019854538.1 or WP_051099007.1.
- Glycine + H+ + Lipoylprotein => CO2 + S Aminomethyldihydrolipoylprotein in the cytosol. Glycine-cleavage complex (EC 1.4.4.2), encoded by WP_019854477.1.

Alternate Carbon and Nitrogen source, Amines and Polyamines Metabolism
- Betaine aldehyde + H2O + NADP+ => Glycine betaine + 2 H+ + NADPH in the cytosol. Betaine-aldehyde dehydrogenase (EC 1.2.1.8), encoded by WP_051099007.1.

Starch and sucrose metabolism
- H2O + Cellobiose => 2 D-Glucose in the cytosol. Beta-glucosidase (EC 3.2.1.74), encoded by WP_019854589.1 or WP_019855486.1.
- H2O + Maltose => 2 D-Glucose in the cytosol. Alpha glucosidase (EC 3.2.1.20), encoded by WP_019855110.1.

Butanoate metabolism
- NAD+ + R R 2 3 Butanediol <=> H+ + NADH + R Acetoin in the cytosol. R R  butanediol dehydrogenase (EC 1.1.1.4), encoded by WP_019855258.1.
- CO2 + H2O <=> H+ + Bicarbonate in the cytosol. HCO3 equilibration reaction (EC 4.2.1.1), encoded by WP_019853652.1 (can also be spontaneous).

Coenzymes and prosthetic groups
- Dethiobiotin + 2 Sulfur => Biotin + H+ + Hydrogen sulfide in the cytosol. Biotin synthase (EC 2.8.1.6), encoded by WP_026449081.1.

Other Amino Acid Metabolism
- Choline + NAD+ => Betaine aldehyde + H+ + NADH in the cytosol. Choline dehydrogenase (EC 1.1.1.1), encoded by WP_019854540.1.
- D-Alanine + H2O + O2 => Hydrogen peroxide + Ammonium + Pyruvate in the cytosol. D amino acid oxidase (EC 1.4.3.3), encoded by WP_051099163.1.

Secondary transporters
- 2-Dehydro-3-deoxy-D-gluconate [extracellular space] + H+ [extracellular space] <=> 2-Dehydro-3-deoxy-D-gluconate [cytosol] + H+ [cytosol]. 2-dehydro-3-deoxy-D-gluconate transport via proton symport, reversible, no gene assigned.
- H+ [extracellular space] + D-Sorbitol [extracellular space] => H+ [cytosol] + D-Sorbitol [cytosol]. D sorbitol transport in via proton symport, no gene assigned.

Folate biosynthesis
- Dihydroneopterin => Glycolaldehyde + 2 Amino 4 hydroxy 6 hydroxymethyl 7 8 dihydropteridine in the cytosol. Dihydroneopterin aldolase, no gene assigned.
- Chorismate + Ammonium => 4-amino-4-deoxychorismate + H2O in the cytosol. PABB (EC 2.6.1.85), encoded by WP_026448939.1.

Riboflavin metabolism
- GTP + 3 H2O => Formate + 2 H+ + Diphosphate + 2 5 Diamino 6 hydroxy 4 5 phosphoribosylamino pyrimidine in the cytosol. GTP cyclohydrolase II, encoded by WP_019853703.1.
- H+ + H2O + 2 5 Diamino 6 hydroxy 4 5 phosphoribosylamino pyrimidine => 5-Amino-6-(5'-phosphoribosylamino)uracil + Ammonium in the cytosol. Diaminohydroxyphosphoribosylaminopyrimidine deaminase, encoded by WP_019853701.1 or WP_084791983.1.

Fatty acid synthesis
- 3 H+ + Malonyl-[acyl-carrier protein] + 2 NADPH + Palmitoyl-ACP (n-C16:0ACP) => Acyl carrier protein + CO2 + H2O + 2 NADP+ + Octadecanoyl-ACP (n-C18:0ACP) in the cytosol. Fatty acid biosynthesis (n-C18:0), no gene assigned.

Methane metabolism
- Formate + NAD+ => CO2 + NADH in the cytosol. Formate dehydrogenase (EC 1.2.1.2), encoded by WP_019854692.1 and WP_019855087.1.

Respiratory chain
- NADP+ + Reduced ferredoxin <=> H+ + NADPH + Oxidized ferredoxin in the cytosol. FRDO (EC 1.18.1.2), encoded by WP_019854517.1 and WP_019854518.1.

One carbon pool by folate
- 5,6,7,8-Tetrahydrofolate + S Aminomethyldihydrolipoylprotein => 5,10-Methylenetetrahydrofolate + Ammonium + Dihydrolipolprotein in the cytosol. Glycine cleavage complex (EC 2.1.2.10), encoded by WP_019854662.1 or (WP_019854662.1 and WP_019855297.1).

Central Metabolism
- H+ + NADPH + Succinic semialdehyde <=> Gamma-hydroxybutyrate + NADP+ in the cytosol. Gamma-hydroxybutyrate dehydrogenase (NADPH) (EC 1.1.1.-, 1.1.1.), encoded by WP_019854172.1.

Glucan Metabolism
- 3 H2O + Beta-1,3/1,4-glucan (Barley, n=4, Glc beta1->3,4 Glc) => 4 D-Glucose in the cytosol. Glucan hydrolysis by beta-1,4- and beta-1,3 glucosidase, encoded by WP_019854589.1 or WP_019855486.1.
- 5 H2O + Beta-1,3/1,4-glucan (Barley, n=6, Glc beta1->3,4 Glc) => 6 D-Glucose in the cytosol. Glucan hydrolysis by beta-1,4- and beta-1,3 glucosidase, encoded by WP_019854589.1 or WP_019855486.1.

Glyoxylate and dicarboxylate metabolism
- Glycolate + O2 => Glyoxylate + Hydrogen peroxide in the cytosol. Glycolate oxidase (EC 1.1.3.15), encoded by WP_019853047.1 or WP_019854402.1 or (WP_019855286.1 and WP_019855287.1 and WP_019855288.1).
- Glyoxylate + H2O + NAD+ => 2 H+ + NADH + Oxalate in the cytosol. Glyoxylate oxidase, encoded by WP_019853006.1.

Terpenoid backbone biosynthesis
- Hydroxymethylglutaryl CoA => Acetoacetate + Acetyl-CoA in the cytosol. Hydroxymethylglutaryl-CoA lyase (EC 4.1.3.4), encoded by WP_019855430.1.

Channel-type facilitator
- Potassium [cytosol] + H+ [extracellular space] => H+ [cytosol] + Potassium [extracellular space]. Potassium transport out via proton antiport, encoded by WP_019855462.1 or WP_019855463.1 or WP_019855464.1 or WP_019855465.1 or WP_026448996.1.
- Nitrite [cytosol] => Nitrite [extracellular space]. Nitrite transport, extracellular, encoded by WP_019854151.1.

Laminarine Metabolism
- H2O + Laminaribiose => 2 D-Glucose in the cytosol. Laminaribiase, encoded by WP_019854589.1 or WP_019855486.1.

Inositol phosphate metabolism
- D-Glucose 6-phosphate => 1D-myo-Inositol 1-phosphate in the cytosol. Myo Inositol 1 phosphate synthase (EC 5.5.1.4), encoded by WP_026449423.1.

1 2 Propanediol Catabolism
- CoA + NAD+ + Propanal <=> H+ + NADH + Propanoyl-CoA in the cytosol. Methylmalonate-semialdehyde dehydrogenase (propanol) (EC 1.2.1.87), encoded by WP_019855043.1.

Inositol Metabolism
- CoA + Malonate semialdehyde + NAD+ => Acetyl-CoA + CO2 + NADH in the cytosol. Methylmalonate-semialdehyde dehydrogenase (malonic semialdehyde) (EC 1.2.1.27), encoded by WP_019855043.1.

Nicotinate and nicotinamide metabolism
- H+ + Nicotinate + 5-Phospho-alpha-D-ribose 1-diphosphate => Nicotinate D-ribonucleotide + Diphosphate in the cytosol. NAPRTase (EC 2.4.2.11), encoded by WP_019853382.1.

Other
- H+ + Ammonia <=> Ammonium in the cytosol. Ammomnium proton dissociation, spontaneous (no gene).

NAD Metabolism
- H2O + NMN => Phosphate + N Ribosylnicotinamide C11H15N2O5 in the cytosol. Nicotinamide ribonucleotide phosphohydrolase (EC 3.1.3.5), no gene assigned.

Biomass and maintenance functions
- ATP + H2O => ADP + H+ + Phosphate in the cytosol. Nucleoside-triphosphatase (ATP) (EC 3.6.4.9), encoded by WP_019855352.1 or WP_019855830.1 or WP_019856225.1.
- ATP + H2O => ADP + H+ + Phosphate in the cytosol. ATP maintenance requirement (EC 3.6.1.15, 3.6.1.3, 3.6.1.5), spontaneous (no gene).

Gluconeogenesis
- H+ + Pyruvate + Lipoamide => CO2 + S-Acetyldihydrolipoamide in the cytosol. Pyruvate dehydrogenase (lipoamide) (EC 1.2.4.1), encoded by WP_019856280.1 and WP_019856281.1.
- CoA + S-Acetyldihydrolipoamide <=> Acetyl-CoA + Dihydrolipoamide in the cytosol. Pyruvate dehydrogenase (dihydrolipoamide) reversible (EC 2.3.1.12), encoded by WP_019856279.1.

Respiration
- ATP + Diphosphate => ADP + Inorganic triphosphate in the cytosol. Polyphosphate kinase, encoded by WP_019854906.1.

CoA Biosynthesis
- D-4'-Phosphopantothenate + ATP + L-Cysteine => N-((R)-4-Phosphopantothenoyl)-L-cysteine + AMP + H+ + Diphosphate in the cytosol. 4'-Phosphopantothenate:L-cysteine ligase (EC 6.3.2.5), encoded by WP_019853686.1.

Vitamin B6 metabolism
- O2 + Pyridoxine => Hydrogen peroxide + Pyridoxal in the cytosol. Pyridoxine oxidase (EC 1.4.3.5), encoded by WP_026449286.1 or WP_051099108.1.

Pyridoxine Metabolism
- 2 Hydrogen peroxide + Pyridoxamine => 2 H2O + Ammonium + 0.5 O2 + Pyridoxal in the cytosol. Pyridoxal oxidase (EC 1.4.3.5), encoded by WP_026449286.1.

Alternate Carbon source
- H2O + Raffinose => D-Fructose + Melibiose in the periplasm. Raffinose hydrolase (EC 3.2.1.26), no gene assigned.

Nucleotides
- ATP + H+ + Sulfate => Adenosine 5'-phosphosulfate + Diphosphate in the cytosol. Sulfate adenylyltransferase (EC 2.7.7.4), encoded by WP_019855029.1 and WP_033401922.1.

Cofactor Metabolism
- Isochorismate + Succinic semialdehyde => 2-Succinyl-6-hydroxy-2,4-cyclohexadiene-1-carboxylate + Pyruvate in the cytosol. SHCHCS, encoded by WP_019852705.1.
- Fe2+ + Sirohydrochlorin 2 => 2 H+ + Siroheme in the cytosol. SHCHF2, encoded by WP_019854808.1.

Oxidoreduction of electron transfer metabolites
- H+ + NADPH + Succinyl-CoA <=> CoA + NADP+ + Succinic semialdehyde in the cytosol. Succinyl-coA reductase (NADPH) (EC 1.2.1.76), encoded by WP_019854432.1.

Cofactor and Prosthetic Group Metabolism
- Hydrogen peroxide + Reduced thioredoxin => 2 H2O + Oxidized thioredoxin in the cytosol. Hydrogen peroxide reductase (thioredoxin) (EC 1.11.1.16), encoded by (WP_019853396.1 and WP_019855179.1) or (WP_019853396.1 and WP_019856144.1).

Tryptophan metabolism
- 2-Oxoglutarate + L-Tryptophan <=> L-Glutamate + Indolepyruvate in the cytosol. Tryptophan transaminase (EC 2.6.1.27), encoded by WP_019853772.1 or WP_019856142.1.

UREA CYCLE
- 2 H+ + H2O + Urea => CO2 + 2 Ammonium in the cytosol. Urease (EC 3.5.1.5), encoded by WP_019855252.1 and WP_019855253.1 and WP_019855254.1.

Xylan Metabolism
- 2 H2O + Xylotriose <=> 3 D-Xylose in the cytosol. Exo-xylosidase, encoded by WP_019854589.1 or WP_019855486.1.
- H2O + Xylobiose <=> 2 D-Xylose in the cytosol. Exo-xylosidase, encoded by WP_019854589.1 or WP_019855486.1.